CTP biosynthesis via de novo pathway in Sphingomonas parapaucimobilis NBRC 15100

Class: Pyrimidine metabolism. Proteins placed by automatic annotation (unreviewed entries).

Sub-pathway: UDP from UMP (UMPK route)
Step 1 of 1: UMP kinase (EC 2.7.4.22). Genes: pyrH (SP5_059_00090, A0A0A1W8M9)
  UMP + ATP = UDP + ADP [RHEA:24400]

Sub-pathway: CTP from UDP
Step 2 of 2: CTP synthase (glutamine hydrolyzing) (EC 6.3.4.2). Genes: pyrG (SP5_005_00200, A0A0A1W2C4)
  UTP + L-glutamine + ATP + H2O = CTP + L-glutamate + ADP + phosphate + 2 H(+) [RHEA:26426]
  L-glutamine + H2O = L-glutamate + NH4(+) [RHEA:15889]
  UTP + NH4(+) + ATP = CTP + ADP + phosphate + 2 H(+) [RHEA:16597]
